L-proline degradation into L-glutamate in Acinetobacter kookii

Class: Amino-acid degradation. Proteins placed by automatic annotation (unreviewed entries).

Sub-pathway: L-glutamate from L-proline
Step 2 of 2: L-glutamate gamma-semialdehyde dehydrogenase (EC 1.2.1.88); proline dehydrogenase (EC 1.5.5.2). Genes: SAMN05421732_103194 (A0A1G6J279)
  L-glutamate 5-semialdehyde + NAD(+) + H2O = L-glutamate + NADH + 2 H(+) [RHEA:30235]
  L-proline + a quinone = (S)-1-pyrroline-5-carboxylate + a quinol + H(+) [RHEA:23784]
